Organism: Parazoarcus communis SWub3 = DSM 12120. Proteins placed by automatic annotation (unreviewed entries).

Member: phosphoenolpyruvate carboxykinase (GTP) (EC 4.1.1.32). Genes: pckG (DNK49_05615, A0A323UWG8)
  oxaloacetate + GTP = phosphoenolpyruvate + GDP + CO2 [RHEA:10388]
Member: pyruvate, water dikinase (EC 2.7.9.2). Genes: DNK49_14280 (A0A323US83)
  pyruvate + ATP + H2O = phosphoenolpyruvate + AMP + phosphate + 2 H(+) [RHEA:11364]
Member: glucose-6-phosphate isomerase (EC 5.3.1.9). Genes: pgi (DNK49_10160, A0A323UXW2)
  alpha-D-glucose 6-phosphate = beta-D-fructose 6-phosphate [RHEA:11816]
Member: triose-phosphate isomerase (EC 5.3.1.1). Genes: tpiA (DNK49_09610, A0A323UWP4)
  D-glyceraldehyde 3-phosphate = dihydroxyacetone phosphate [RHEA:18585]

Pathway: gluconeogenesis (carbohydrate biosynthesis) in Parazoarcus communis SWub3 = DSM 12120.
